Pathway: Sphingolipid metabolism - Hylobates moloch (silvery gibbon)
KEGG pathway hmh00600
Organism: Hylobates moloch (silvery gibbon) (Eukaryotes > Animals > Mammals > Primates)
Projected from a reference pathway through KEGG orthologs, so not all of it need apply to this organism.
Class: Metabolism > Lipid metabolism

[Sphingosine biosynthesis (module M00099, complete in this genome)]
1. Palmitoyl-CoA => 3-Dehydrosphinganine. Palmitoyl-CoA + L-Serine <=> 3-Dehydrosphinganine + CoA + CO2 (R01281, EC 2.3.1.50). Catalysed by serine palmitoyltransferase: SPTLC3 (116461177), SPTLC1 (116478817), SPTLC2 (116484646).
2. 3-Dehydrosphinganine => Sphinganine. Sphinganine + NADP+ <=> 3-Dehydrosphinganine + NADPH + H+ (R02978, EC 1.1.1.102). Catalysed by 3-dehydrosphinganine reductase: KDSR (116468492).
3. Sphinganine => Dihydroceramide. Acyl-CoA + Sphinganine <=> CoA + Dihydroceramide (R06517, EC 2.3.1.291, 2.3.1.297, 2.3.1.298, 2.3.1.299). Catalysed by sphingoid base N-stearoyltransferase: CERS1 (116478722); sphingoid base N-palmitoyltransferase: CERS5 (116461859), CERS6 (116810705); very-long-chain ceramide synthase: CERS2 (116469469), CERS4 (116478387); very-long-chain ceramide synthase / ultra-long-chain ceramide synthase: CERS3 (116481441).
4. Dihydroceramide => N-Acylsphingosine. Dihydroceramide + 2 Ferrocytochrome b5 + Oxygen + 2 H+ <=> N-Acylsphingosine + 2 Ferricytochrome b5 + 2 H2O (R06519, EC 1.14.19.17). Catalysed by sphingolipid 4-desaturase/C4-monooxygenase: DEGS1 (116457596), DEGS2 (116484795).
5. N-Acylsphingosine => Sphingosine. N-Acylsphingosine + H2O <=> Fatty acid + Sphingosine (R01494, EC 3.5.1.23). Catalysed by alkaline ceramidase: ACER2 (116458725), ACER1 (116478324); acid ceramidase: ASAH1 (116473765); neutral ceramidase: 116458007.

[Lactosylceramide biosynthesis (module M00066, complete in this genome)]
1. N-Acylsphingosine => Glucosylceramide. UDP-glucose + N-Acylsphingosine <=> UDP + Glucosylceramide (R01497, EC 2.4.1.80). Catalysed by ceramide glucosyltransferase: UGCG (116475544).
2. Glucosylceramide => Lactosylceramide. Glucosylceramide + UDP-alpha-D-galactose <=> Lactosylceramide + UDP (R03354, EC 2.4.1.274). Catalysed by beta-1,4-galactosyltransferase 6: B4GALT6 (116468636); beta-1,4-galactosyltransferase 5: B4GALT5 (116460911).

[Sphingosine degradation (module M00100, complete in this genome)]
1. Sphingosine => Sphingosine 1-phosphate. Sphingosine + ATP <=> Sphingosine 1-phosphate + ADP (R01926, EC 2.7.1.91). Catalysed by sphingosine kinase: SPHK2 (116478244), SPHK1 (116483058).
2. Sphingosine 1-phosphate => Ethanolamine phosphate. Sphingosine 1-phosphate <=> Ethanolamine phosphate + Hexadecenal (R06516, EC 4.1.2.27). Catalysed by sphinganine-1-phosphate aldolase: SGPL1 (116459017).

[Sulfoglycolipids biosynthesis, ceramide/1-alkyl-2-acylglycerol => sulfatide/seminolipid (module M00067, complete in this genome)]
1. N-Acylsphingosine => Galactosylceramide. UDP-alpha-D-galactose + N-Acylsphingosine <=> UDP + Galactosylceramide (R01500, EC 2.4.1.47). Catalysed by ceramide galactosyltransferase: UGT8 (116463268).
2. Galactosylceramide => Sulfatide. 3'-Phosphoadenylyl sulfate + Galactosylceramide <=> Adenosine 3',5'-bisphosphate + Sulfatide (R04017, EC 2.8.2.11). Catalysed by galactosylceramide sulfotransferase: GAL3ST1 (116458325).
3. New starting compound: 1-Alkyl-2-acylglycerol => Galactosyl-1-alkyl-2-acylglycerol. 1-Alkyl-2-acylglycerol + UDP-alpha-D-galactose <=> Galactosyl-1-alkyl-2-acylglycerol + UDP (R10804, EC 2.4.1.47). Catalysed by ceramide galactosyltransferase: UGT8.
4. Galactosyl-1-alkyl-2-acylglycerol => Seminolipid. 3'-Phosphoadenylyl sulfate + Galactosyl-1-alkyl-2-acylglycerol <=> Adenosine 3',5'-bisphosphate + Seminolipid (R10805, EC 2.8.2.11). Catalysed by galactosylceramide sulfotransferase: GAL3ST1.

[Further reactions]
  Dihydroceramide => Sphinganine. Dihydroceramide + H2O <=> Fatty acid + Sphinganine (R06518, EC 3.5.1.23). Catalysed by dihydroceramidase: ACER3 (116476715); acid ceramidase: ASAH1; neutral ceramidase: 116458007.
  Sphinganine => Sphinganine 1-phosphate. ATP + Sphinganine <=> ADP + Sphinganine 1-phosphate (R02976, EC 2.7.1.91). Catalysed by sphingosine kinase: SPHK2, SPHK1.
  Sphinganine 1-phosphate => Ethanolamine phosphate. Sphinganine 1-phosphate <=> Ethanolamine phosphate + Hexadecanal (R02464, EC 4.1.2.27). Catalysed by sphinganine-1-phosphate aldolase: SGPL1.
  Sphinganine 1-phosphate => Sphinganine. Sphinganine 1-phosphate + H2O <=> Sphinganine + Orthophosphate (R06520, EC 3.1.3.4). Catalysed by phospholipid phosphatase: PLPP3 (116458113), PLPP1 (116462701); sphingosine-1-phosphate phosphatase 1: SGPP1 (116484788); sphingosine-1-phosphate phosphotase 2: 116465318, SGPP2 (116810242).
  Phytoceramide => Phytosphingosine. Phytoceramide + H2O <=> Fatty acid + Phytosphingosine (R06528, EC 3.5.1.23). Catalysed by acid ceramidase: ASAH1; neutral ceramidase: 116458007.
  N-Acylsphingosine => Ceramide 1-phosphate. ATP + N-Acylsphingosine <=> ADP + Ceramide 1-phosphate (R01495, EC 2.7.1.138). Catalysed by ceramide kinase: CERK (116458429).
  Ceramide 1-phosphate => N-Acylsphingosine. Ceramide 1-phosphate + H2O <=> N-Acylsphingosine + Orthophosphate (R06522, EC 3.1.3.4). Catalysed by phospholipid phosphatase: PLPP3, PLPP1; sphingosine-1-phosphate phosphatase 1: SGPP1; sphingosine-1-phosphate phosphotase 2: 116465318, SGPP2.
  Galactosylceramide => N-Acylsphingosine. Galactosylceramide + H2O <=> D-Galactose + N-Acylsphingosine (R03617, EC 3.2.1.46). Catalysed by galactosylceramidase: GALC (116484567).
  Sphingomyelin => N-Acylsphingosine. Sphingomyelin + H2O <=> N-Acylsphingosine + Choline phosphate (R02541, EC 3.1.4.12). Catalysed by sphingomyelin phosphodiesterase: SMPD1 (116476590); sphingomyelin phosphodiesterase 2: SMPD2 (116470821); sphingomyelin phosphodiesterase 3: SMPD3 (116471419); sphingomyelin phosphodiesterase 4: SMPD4 (116462965); ectonucleotide pyrophosphatase/phosphodiesterase family member 7: ENPP7 (116483601).
  N-Acylsphingosine <=> Sphingomyelin. N-Acylsphingosine + Phosphatidylcholine <=> Sphingomyelin + 1,2-Diacyl-sn-glycerol (R08969, EC 2.7.8.27). Catalysed by sphingomyelin synthase / ceramide phosphoethanolamine synthase / phosphatidylethanolamine phospholipase C: SGMS1 (116457981), SGMS2 (116479900).
  N-Acylsphingosine => Ceramide phosphoethanolamine. Phosphatidylethanolamine + N-Acylsphingosine <=> Ceramide phosphoethanolamine + 1,2-Diacyl-sn-glycerol (R13541, EC 2.7.8.48). Catalysed by sphingomyelin synthase / ceramide phosphoethanolamine synthase / phosphatidylethanolamine phospholipase C: SGMS1, SGMS2; ceramide phosphoethanolamine synthase / phosphatidylethanolamine phospholipase C: SAMD8 (116459942).
  Digalactosylceramide => Galactosylceramide. Digalactosylceramide + H2O <=> Galactosylceramide + D-Galactose (R04019, EC 3.2.1.22). Catalysed by alpha-galactosidase: GLA (116811139).
  Sulfatide => Galactosylceramide. Sulfatide + H2O <=> Galactosylceramide + Sulfate (R04856, EC 3.1.6.8). Catalysed by arylsulfatase A: ARSA (116458998).
  Digalactosylceramide => Digalactosylceramide sulfate. 3'-Phosphoadenylyl sulfate + Digalactosylceramide <=> Adenosine 3',5'-bisphosphate + Digalactosylceramide sulfate (R05105, EC 2.8.2.11). Catalysed by galactosylceramide sulfotransferase: GAL3ST1.
  Sphingosine => N-Acylsphingosine. Acyl-CoA + Sphingosine <=> CoA + N-Acylsphingosine (R01496, EC 2.3.1.291, 2.3.1.297, 2.3.1.298, 2.3.1.299). Catalysed by sphingoid base N-stearoyltransferase: CERS1; sphingoid base N-palmitoyltransferase: CERS5, CERS6; very-long-chain ceramide synthase: CERS2, CERS4; very-long-chain ceramide synthase / ultra-long-chain ceramide synthase: CERS3.
  Sphingosine => Psychosine. UDP-alpha-D-galactose + Sphingosine <=> UDP + Psychosine (R01928, EC 2.4.1.47). Catalysed by ceramide galactosyltransferase: UGT8.
  Psychosine => Sphingosine. Psychosine + H2O <=> D-Galactose + Sphingosine (R13179, EC 3.2.1.46). Catalysed by galactosylceramidase: GALC.
  Glucosylceramide => N-Acylsphingosine. Glucosylceramide + H2O <=> D-Glucose + N-Acylsphingosine (R01498, EC 3.2.1.45). Catalysed by glucosylceramidase: GBA1 (116469323); non-lysosomal glucosylceramidase: GBA2 (116475071).
  Lactosylceramide => Glucosylceramide. Lactosylceramide + H2O <=> Glucosylceramide + D-Galactose (R03355, EC 3.2.1.23). Catalysed by beta-galactosidase: GLB1 (116473692).
  Lactosylceramide => Lactosylceramide sulfate. 3'-Phosphoadenylyl sulfate + Lactosylceramide <=> Adenosine 3',5'-bisphosphate + Lactosylceramide sulfate (R12960, EC 2.8.2.11). Catalysed by galactosylceramide sulfotransferase: GAL3ST1.
  Lactosylceramide sulfate => Lactosylceramide. Lactosylceramide sulfate + H2O <=> Lactosylceramide + Sulfate (R12961, EC 3.1.6.8). Catalysed by arylsulfatase A: ARSA.
  Lactosylceramide sulfate => Gangliotriaosylceramide-II3 sulfate. UDP-N-acetyl-D-galactosamine + Lactosylceramide sulfate <=> UDP + Gangliotriaosylceramide-II3 sulfate (R12962, EC 2.4.1.92). Catalysed by (N-Acetylneuraminyl)-galactosylglucosylceramide N-acetylgalactosaminyltransferase: B4GALNT1 (116480854).
  Gangliotriaosylceramide-II3 sulfate => Lactosylceramide sulfate. Gangliotriaosylceramide-II3 sulfate + H2O <=> Lactosylceramide sulfate + N-Acetyl-D-galactosamine (R12963, EC 3.2.1.52). Catalysed by hexosaminidase: HEXB (116462538), HEXA (116481812).
  Sphingosine 1-phosphate => Sphingosine. Sphingosine 1-phosphate + H2O <=> Sphingosine + Orthophosphate (R06521, EC 3.1.3.4). Catalysed by phospholipid phosphatase: PLPP3, PLPP1; sphingosine-1-phosphate phosphatase 1: SGPP1; sphingosine-1-phosphate phosphotase 2: 116465318, SGPP2.
  GM4 => Galactosylceramide. Galactosylceramide + N-Acetylneuraminate <=> GM4 + H2O (R04018, EC 3.2.1.18). Catalysed by sialidase-1: NEU1 (116460289); sialidase-2/3/4: NEU3 (116476692), NEU2 (116809432), NEU4 (116813777).
  Globoside => alpha-D-Galactosyl-(1->4)-beta-D-galactosyl-(1->4)-beta-D-glucosyl-(1<->1)-ceramide. alpha-D-Galactosyl-(1->4)-beta-D-galactosyl-(1->4)-beta-D-glucosyl-(1<->1)-ceramide + N-Acetyl-D-galactosamine <=> Globoside + H2O (R04184, EC 3.2.1.52). Catalysed by hexosaminidase: HEXB, HEXA.
  alpha-D-Galactosyl-(1->4)-beta-D-galactosyl-(1->4)-beta-D-glucosyl-(1<->1)-ceramide => Lactosylceramide. alpha-D-Galactosyl-(1->4)-beta-D-galactosyl-(1->4)-beta-D-glucosyl-(1<->1)-ceramide + H2O <=> D-Galactose + Lactosylceramide (R03618, EC 3.2.1.22). Catalysed by alpha-galactosidase: GLA.
  D-Galactosyl-N-acetyl-D-galactosaminyl-(N-acetylneuraminyl)-D-galactosyl-D-glucosylceramide => N-Acetyl-D-galactosaminyl-(N-acetylneuraminyl)-D-galactosyl-D-glucosylceramide. D-Galactosyl-N-acetyl-D-galactosaminyl-(N-acetylneuraminyl)-D-galactosyl-D-glucosylceramide + H2O <=> N-Acetyl-D-galactosaminyl-(N-acetylneuraminyl)-D-galactosyl-D-glucosylceramide + D-Galactose (R04633, EC 3.2.1.23). Catalysed by beta-galactosidase: GLB1.
  N-Acetyl-D-galactosaminyl-(N-acetylneuraminyl)-D-galactosyl-D-glucosylceramide => GM3. N-Acetyl-D-galactosaminyl-(N-acetylneuraminyl)-D-galactosyl-D-glucosylceramide + H2O <=> GM3 + N-Acetyl-D-galactosamine (R04586, EC 3.2.1.52). Catalysed by hexosaminidase: HEXB, HEXA.
  GM3 => Lactosylceramide. Lactosylceramide + N-Acetylneuraminate <=> GM3 + H2O (R03491, EC 3.2.1.18). Catalysed by sialidase-1: NEU1; sialidase-2/3/4: NEU3, NEU2, NEU4.
  GA1 => GA2. GA1 + H2O <=> GA2 + D-Galactose (R05112, EC 3.2.1.23). Catalysed by beta-galactosidase: GLB1.
  GA2 => Lactosylceramide. GA2 + H2O <=> Lactosylceramide + N-Acetyl-D-galactosamine (R03492, EC 3.2.1.52). Catalysed by hexosaminidase: HEXB, HEXA.
  D-Glucosylsphingosine => Sphingosine. D-Glucosylsphingosine + H2O <=> D-Glucose + Sphingosine (R13178, EC 3.2.1.45). Catalysed by glucosylceramidase: GBA1; non-lysosomal glucosylceramidase: GBA2.

[Other genes on the map]
  PSAPL1 (116456676): proactivator polypeptide-like 1 [K12382]
  PSAP (116459115): prosaposin [K12382]
  GM2A (116471738): ganglioside GM2 activator isoform X1 [K12383]

[Modules complete in this genome]
  Lactosylceramide biosynthesis (M00066)
  Sphingosine biosynthesis (M00099)
  Sphingosine degradation (M00100)
  Sulfoglycolipids biosynthesis, ceramide/1-alkyl-2-acylglycerol => sulfatide/seminolipid (M00067)
  Ceramide biosynthesis (M00094)
